Target: Abhd5
Organism: Mus musculus (translated from human by orthology)
Identifier: Q9DBL9
Protein name: 1-acylglycerol-3-phosphate O-acyltransferase ABHD5

Regulation collected from pathway and interaction resources:
- Ar (Androgen receptor) regulates transcription of Abhd5 [HTRIdb; PMID 20610535]
- Phosphorylation at Ser239 by Prkaca [PhosphoSite]
- Binding partners, no direction known: Plin1 [BioGRID, HINT, HPRD, Lit-BM-17; PMID 21757733, 15136565, 17189257, 19717842]; Plin2 [HINT, HPRD, HuRI; PMID 15136565]